L-proline degradation into L-glutamate in Acinetobacter larvae

Class: Amino-acid degradation. Proteins placed by automatic annotation (unreviewed entries).

Sub-pathway: L-glutamate from L-proline
Step 2 of 2: L-glutamate gamma-semialdehyde dehydrogenase (EC 1.2.1.88); proline dehydrogenase (EC 1.5.5.2). Genes: putA (BFG52_09330, A0A1B2M014)
  L-glutamate 5-semialdehyde + NAD(+) + H2O = L-glutamate + NADH + 2 H(+) [RHEA:30235]
  L-proline + a quinone = (S)-1-pyrroline-5-carboxylate + a quinol + H(+) [RHEA:23784]
